# Selenocompound metabolism - Archaeoglobus sulfaticallidus
KEGG pathway ast00450
Organism: Archaeoglobus sulfaticallidus (Prokaryotes > Archaea > Methanobacteriota > Archaeoglobus)
The steps and any description are KEGG's general ones. This genome's genes are matched to them by orthology.
Class: Metabolism > Metabolism of other amino acids

[Reactions]
* Selenate => Adenylyl selenate. ATP + Selenate <=> Diphosphate + Adenylyl selenate (R04929, EC 2.7.7.4). Catalysed by sulfate adenylyltransferase: Asulf_02114.
* Selenohomocysteine => L-Selenomethionine. Selenohomocysteine + 5-Methyltetrahydropteroyltri-L-glutamate <=> L-Selenomethionine + Tetrahydropteroyltri-L-glutamate (R09365, EC 2.1.1.14). Catalysed by 5-methyltetrahydropteroyltriglutamate--homocysteine methyltransferase: Asulf_01904.
* L-Selenomethionine => Selenomethionyl-tRNA(Met). ATP + L-Selenomethionine + tRNA(Met) <=> AMP + Diphosphate + Selenomethionyl-tRNA(Met) (R04773, EC 6.1.1.10). Catalysed by methionyl-tRNA synthetase: Asulf_00973.
* Selenite => Hydrogen selenide. Hydrogen selenide + 3 NADP+ + 3 H2O <=> Selenite + 3 NADPH + 5 H+ (R03596, EC 1.8.1.9). Catalysed by thioredoxin reductase (NADPH): Asulf_01557.
* Methylselenic acid => Methaneselenol. 2 NADPH + 2 H+ + Methylselenic acid <=> 2 NADP+ + 2 H2O + Methaneselenol (R09372, EC 1.8.1.9). Catalysed by thioredoxin reductase (NADPH): Asulf_01557.
